Pathway: Alcoholism - Prionailurus bengalensis (leopard cat)
KEGG pathway pbg05034
Organism: Prionailurus bengalensis (leopard cat) (Eukaryotes > Animals > Mammals > Carnivora)
Projected from a reference pathway through KEGG orthologs, so not all of it need apply to this organism.
Class: Human Diseases > Substance dependence

Interactions and regulation (reference wiring, genes placed by orthology)
* Key: -> activation, -| inhibition, => induced expression, =| repressed expression, --- binding, -+- dissociation, ..> indirect effect, -/- lost interaction, ... state change.
* Ethanol -| GRIN1 group (GRIN1, GRIN2A, GRIN2B, GRIN2C, GRIN2D, GRIN3A, GRIN3B)
* HDAC1 group (HDAC1, HDAC2, HDAC3, HDAC4, HDAC5, HDAC6, HDAC7, HDAC8, HDAC9, HDAC10, HDAC11) --- the complex of 122477455 [H2A] group (122477455 [H2A], 122481098 [H2A], 122489049 [H2A], 122489124 [H2A], 122489125 [H2A], 122489127 [H2A], 122489146 [H2A], 122492842 [H2A]) + 122481093 [H2B] group (122481093 [H2B], 122481099 [H2B], 122489131 [H2B], 122489132 [H2B], 122490296 [H2B], 122490308 [H2B], 122492337 [H2B])
* HAT1 --- the complex of 122481096 [H4] + H3-4 group (H3-4, 122469300 [H3], 122476524 [H3], 122485915 [H3], 122489122 [H3], 122489123 [H3], 122490213 [H3], 122490252 [H3], 122490254 [H3], 122490255 [H3], 122490286 [H3], 122490287 [H3], 122490321 [H3], 122490322 [H3])
* Dopamine -> DRD2; DRD1
* DRD2 -> GNAI3 group (GNAI3, GNAI2, GNAI1, GNAO1, GNB1, GNB2, GNB3, GNB4, GNB5, GNG2, GNG3, GNG5, GNG7, GNG8, GNG10, GNG11, GNG12, GNG14, GNG13, GNGT1, GNGT2, 122482482 [GNG3])
* GNAI3 group -> ADCY5
* ADCY5 -> 3',5'-Cyclic AMP
* 3',5'-Cyclic AMP -> PRKACB/PRKACA
* PRKACB/PRKACA -> CREB1 group (CREB1, ATF2, ATF4, CREB3, CREB3L4, CREB3L1, CREB3L3, CREB3L2, CREB5, ATF6B) (phosphorylation)
* CREB1 group => CRH; NPY; BDNF
* BDNF -> NTRK2
* DRD1 -> 122467218 [GNAS]/122467219 [GNAS]
* 122467218 [GNAS]/122467219 [GNAS] -> ADCY5
* Ethanol -| SLC29A2/SLC29A1/SLC29A3
* Adenosine -> ADORA2A/ADORA2B
* ADORA2A/ADORA2B -> 122467218 [GNAS]/122467219 [GNAS]
* SOS2/SOS1 -> HRAS/KRAS/NRAS
* HRAS/KRAS/NRAS -> ARAF/BRAF/RAF1
* ARAF/BRAF/RAF1 -> MAP2K1 (phosphorylation)
* MAP2K1 -> MAPK1/MAPK3 (phosphorylation)
* MAPK1/MAPK3 => PDYN (indirect effect)
* CALML4 group (CALML4, CALM1, CALML6, CALM3, CALM2, 122472197 [CALM], 122472667 [CALM]) -> CAMKK1/CAMKK2; HRAS/KRAS/NRAS
* MAPK1/MAPK3 -> CREB1 group (indirect effect)
* CREB1 group => FOSB
* CAMKK1/CAMKK2 -> CAMK4
* CAMK4 -> CREB1 group (phosphorylation)
* PKIA -| PRKACB/PRKACA
* PRKACB/PRKACA -> PPP1R1B; GRIN1 group (phosphorylation)
* PPP1R1B -| PPP1CC/PPP1CA/PPP1CB
* PPP1CC/PPP1CA/PPP1CB -| GRIN1 group (dephosphorylation)

Genes
* MAOA (122477722): amine oxidase [flavin-containing] A isoform X1 [K00274; EC 1.4.3.4]
* MAOB (122477838): amine oxidase [flavin-containing] B [K00274; EC 1.4.3.4]
* TH (122484125): tyrosine 3-monooxygenase [K00501; EC 1.14.16.2]
* CAMKK1 (122485075): calcium/calmodulin-dependent protein kinase kinase 1 isoform X1 [K00908; EC 2.7.11.17]
* DDC (122487669): aromatic-L-amino-acid decarboxylase [K01593; EC 4.1.1.28, 4.1.1.105]
* CALML4 (122467625): LOW QUALITY PROTEIN: calmodulin-like protein 4 [K02183]
* CALM1 (122469437): calmodulin-1 [K02183]
* 122472197: calmodulin-like protein 3 [K02183]
* 122472667: calmodulin-like [K02183]
* CALML6 (122479809): calmodulin-like protein 6 [K02183]
* CALM3 (122494943): calmodulin-3 isoform X1 [K02183]
* CALM2 (122496816): calmodulin-2 [K02183]
* HRAS (122484176): GTPase HRas isoform X1 [K02833]
* SOS2 (122469065): son of sevenless homolog 2 isoform X1 [K03099]
* SOS1 (122497238): son of sevenless homolog 1 isoform X1 [K03099]
* DRD1 (122492092): dopamine receptor D1 [K04144]
* DRD2 (122482972): dopamine receptor D2 [K04145]
* ADORA2A (122470379): adenosine receptor A2a [K04266]
* ADORA2B (122485007): adenosine receptor A2b [K04267]
* PRKACB (122480698): cAMP-dependent protein kinase catalytic subunit beta isoform X1 [K04345; EC 2.7.11.11]
* PRKACA (122486980): cAMP-dependent protein kinase catalytic subunit alpha isoform X1 [K04345; EC 2.7.11.11]
* GNG12 (122480621): guanine nucleotide-binding protein G(I)/G(S)/G(O) subunit gamma-12 [K04347]
* GNG14 (122486926): putative guanine nucleotide-binding protein G(I)/G(S)/G(O) subunit gamma-14 [K04347]
* BDNF (122483648): LOW QUALITY PROTEIN: brain-derived neurotrophic factor [K04355]
* NTRK2 (122474678): BDNF/NT-3 growth factors receptor isoform X1 [K04360; EC 2.7.10.1]
* GRB2 (122485897): growth factor receptor-bound protein 2 [K04364]
* BRAF (122488405): serine/threonine-protein kinase B-raf isoform X1 [K04365; EC 2.7.11.1]
* RAF1 (122487521): LOW QUALITY PROTEIN: RAF proto-oncogene serine/threonine-protein kinase [K04366; EC 2.7.11.1]
* MAP2K1 (122468485): dual specificity mitogen-activated protein kinase kinase 1 isoform X1 [K04368; EC 2.7.12.2]
* MAPK1 (122470517): mitogen-activated protein kinase 1 [K04371; EC 2.7.11.24]
* MAPK3 (122471493): mitogen-activated protein kinase 3 isoform X1 [K04371; EC 2.7.11.24]
* ATF4 (122472782): cyclic AMP-dependent transcription factor ATF-4 [K04374]
* ATF2 (122481480): cyclic AMP-dependent transcription factor ATF-2 isoform X1 [K04450]
* GNAO1 (122494226): guanine nucleotide-binding protein G(o) subunit alpha isoform X1 [K04534]
* GNB1 (122479805): guanine nucleotide-binding protein G(I)/G(S)/G(T) subunit beta-1 [K04536]
* GNB2 (122471298): guanine nucleotide-binding protein G(I)/G(S)/G(T) subunit beta-2 isoform X1 [K04537]
* GNB4 (122491707): guanine nucleotide-binding protein subunit beta-4 [K04538]
* GNB5 (122468635): guanine nucleotide-binding protein subunit beta-5 isoform X1 [K04539]
* 122482482: guanine nucleotide-binding protein G(I)/G(S)/G(O) subunit gamma-3-like [K04540]
* GNG3 (122483904): guanine nucleotide-binding protein G(I)/G(S)/G(O) subunit gamma-3 [K04540]
* GNG5 (122480706): guanine nucleotide-binding protein G(I)/G(S)/G(O) subunit gamma-5 [K04542]
* GNG7 (122486655): guanine nucleotide-binding protein G(I)/G(S)/G(O) subunit gamma-7 [K04543]
* GNG8 (122494951): guanine nucleotide-binding protein G(I)/G(S)/G(O) subunit gamma-8 [K04544]
* GNG10 (122475050): guanine nucleotide-binding protein G(I)/G(S)/G(O) subunit gamma-10 [K04545]
* GNG11 (122487888): guanine nucleotide-binding protein G(I)/G(S)/G(O) subunit gamma-11 [K04546]
* GNG13 (122471900): guanine nucleotide-binding protein G(I)/G(S)/G(O) subunit gamma-13 [K04547]
* GNGT1 (122487887): guanine nucleotide-binding protein G(T) subunit gamma-T1 [K04548]
* GNGT2 (122485401): guanine nucleotide-binding protein G(I)/G(S)/G(O) subunit gamma-T2 [K04549]
* GNAI3 (122480896): guanine nucleotide-binding protein G(i) subunit alpha-3 [K04630]
* GNAI2 (122487249): guanine nucleotide-binding protein G(i) subunit alpha-2 [K04630]
* GNAI1 (122487816): guanine nucleotide-binding protein G(i) subunit alpha-1 [K04630]
* 122467218: guanine nucleotide-binding protein G(s) subunit alpha isoform X1 [K04632]
* 122467219: neuroendocrine secretory protein 55 [K04632]
* SLC6A3 (122480191): solute carrier family 6 (neurotransmitter transporter, dopamine) member 3 [K05036]
* GRIN1 (122475281): glutamate receptor ionotropic, NMDA 1 [K05208]
* GRIN2A (122471679): glutamate receptor ionotropic, NMDA 2A [K05209]
* GRIN2B (122473259): glutamate receptor ionotropic, NMDA 2B [K05210]
* GRIN2C (122485871): glutamate receptor ionotropic, NMDA 2C [K05211]
* GRIN2D (122494884): glutamate receptor ionotropic, NMDA 2D [K05212]
* GRIN3A (122475005): glutamate receptor ionotropic, NMDA 3A [K05213]
* GRIN3B (122488578): glutamate receptor ionotropic, NMDA 3B [K05214]
* NPY (122488004): neuropeptide Y [K05232]
* CRH (122496021): corticotropin-releasing hormone [K05256]
* CAMK4 (122491922): calcium/calmodulin-dependent protein kinase type IV isoform X1 [K05869; EC 2.7.11.17]
* CREB1 (122481695): cyclic AMP-responsive element-binding protein 1 isoform X1 [K05870]
* HDAC1 (122480238): histone deacetylase 1 isoform X1 [K06067; EC 3.5.1.98]
* HDAC2 (122489890): histone deacetylase 2 isoform X1 [K06067; EC 3.5.1.98]
* PPP1CC (122470216): serine/threonine-protein phosphatase PP1-gamma catalytic subunit [K06269; EC 3.1.3.16]
* PPP1CA (122484053): serine/threonine-protein phosphatase PP1-alpha catalytic subunit [K06269; EC 3.1.3.16]
* PPP1CB (122497307): serine/threonine-protein phosphatase PP1-beta catalytic subunit [K06269; EC 3.1.3.16]
* SHC1 (122476583): SHC-transforming protein 1 isoform X1 [K06279]
* CAMKK2 (122470201): calcium/calmodulin-dependent protein kinase kinase 2 isoform X1 [K07359; EC 2.7.11.17]
* GNB3 (122472382): guanine nucleotide-binding protein G(I)/G(S)/G(T) subunit beta-3 isoform X1 [K07825]
* GNG2 (122469086): guanine nucleotide-binding protein G(I)/G(S)/G(O) subunit gamma-2 [K07826]
* KRAS (122473961): GTPase KRas [K07827]
* NRAS (122480981): GTPase NRas [K07828]
* ADCY5 (122491521): adenylate cyclase type 5 [K08045; EC 4.6.1.1]
* SLC18A1 (122472678): MFS transporter, DHA1 family, solute carrier family 18 (vesicular amine transporter), member A1/2 [K08155]
* SLC18A2 (122493295): MFS transporter, DHA1 family, solute carrier family 18 (vesicular amine transporter), member A1/2 [K08155]
* ARAF (122477714): serine/threonine-protein kinase A-Raf [K08845; EC 2.7.11.1]
* FOSB (122494964): protein fosB isoform X1 [K09029]
* CREB5 (122488047): cyclic AMP-responsive element-binding protein 5 isoform X1 [K09047]
* CREB3 (122474966): cyclic AMP-responsive element-binding protein 3 [K09048]
* CREB3L4 (122476151): cyclic AMP-responsive element-binding protein 3-like protein 4 isoform X1 [K09048]
* CREB3L1 (122483751): cyclic AMP-responsive element-binding protein 3-like protein 1 [K09048]
* CREB3L3 (122486712): cyclic AMP-responsive element-binding protein 3-like protein 3 isoform X1 [K09048]
* CREB3L2 (122488369): cyclic AMP-responsive element-binding protein 3-like protein 2 isoform X1 [K09048]
* ATF6B (122478274): cyclic AMP-dependent transcription factor ATF-6 beta isoform X1 [K09049]
* 122477455: histone H2A-Bbd type 2/3-like [K11251]
* 122481098: histone H2A type 2-B [K11251]
* 122489049: histone H2A-beta, sperm-like [K11251]
* 122489124: histone H2A type 1-E [K11251]
* 122489125: histone H2A type 1-E [K11251]
* 122489127: histone H2A type 1-E [K11251]
* 122489146: histone H2A type 1-E-like [K11251]
* 122492842: core histone macro-H2A.2 [K11251]
* 122481093: histone H2B type 2-E-like [K11252]
* 122481099: histone H2B type 2-E [K11252]
* 122489131: histone H2B type 1-C/E/F/G/I [K11252]
* 122489132: histone H2B type 1-C/E/F/G/I [K11252]
* 122490296: histone H2B type 1-A [K11252]
* 122490308: histone H2B type 1-K-like [K11252]
* 122492337: histone H2B type 2-E1-like [K11252]
* 122469300: histone H3.3A-like [K11253]
* H3-4 (122471152): LOW QUALITY PROTEIN: histone H3.1 [K11253]
* 122476524: histone H3.3A [K11253]
* 122485915: histone H3.3A [K11253]
* 122489122: histone H3.1 [K11253]
* 122489123: histone H3.1 [K11253]
* 122490213: uncharacterized protein LOC122490213 [K11253]
* 122490252: uncharacterized protein LOC122490252 [K11253]
* 122490254: uncharacterized protein LOC122490254 [K11253]
* 122490255: histone H3.1-like [K11253]
* 122490286: histone H3.1 [K11253]
* 122490287: histone H3.1 [K11253]
* 122490321: histone H3-5-like [K11253]
* 122490322: histone H3.1-like [K11253]
* 122481096: histone H4 [K11254]
* HAT1 (122481455): histone acetyltransferase type B catalytic subunit [K11303; EC 2.3.1.48]
* HDAC3 (122484040): histone deacetylase 3 isoform X1 [K11404; EC 3.5.1.98]
* HDAC8 (122476941): histone deacetylase 8 isoform X1 [K11405; EC 3.5.1.98]
* HDAC4 (122481980): histone deacetylase 4 isoform X1 [K11406; EC 3.5.1.98]
* HDAC5 (122485668): histone deacetylase 5 isoform X1 [K11406; EC 3.5.1.98]
* HDAC6 (122476850): histone deacetylase 6 isoform X1 [K11407; EC 3.5.1.98]
* HDAC7 (122473327): histone deacetylase 7 isoform X1 [K11408; EC 3.5.1.98]
* HDAC9 (122487968): histone deacetylase 9 isoform X1 [K11409; EC 3.5.1.98]
* HDAC11 (122487555): histone deacetylase 11 [K11418; EC 3.5.1.98]
* SLC29A2 (122484510): solute carrier family 29 (equilibrative nucleoside transporter), member 1/2/3 [K15014]
* SLC29A1 (122489568): solute carrier family 29 (equilibrative nucleoside transporter), member 1/2/3 [K15014]
* SLC29A3 (122492860): solute carrier family 29 (equilibrative nucleoside transporter), member 1/2/3 [K15014]
* PPP1R1B (122485478): protein phosphatase 1 regulatory subunit 1B isoform X1 [K15494]
* PDYN (122496472): proenkephalin B (prodynorphin) [K15840]
* PKIA (122495511): cAMP-dependent protein kinase inhibitor alpha [K15985]
* SHC2 (122486600): SHC-transforming protein 2 [K17447]
* SHC3 (122475305): SHC-transforming protein 3 [K17448]
* SHC4 (122468671): SHC-transforming protein 4 [K17449]
* HDAC10 (122472986): polyamine deacetylase HDAC10 isoform X1 [K18671; EC 3.5.1.98]
